Dimethylallyl diphosphate biosynthesis in Pedobacter soli

Class: Isoprenoid biosynthesis. Proteins placed by automatic annotation (unreviewed entries).

Sub-pathway: dimethylallyl diphosphate from (2E)-4-hydroxy-3-methylbutenyl diphosphate
Step 1 of 1: 4-hydroxy-3-methylbut-2-enyl diphosphate reductase (EC 1.17.7.4). Genes: ispH (SAMN04488024_12142, A0A1G7CZ08)
  dimethylallyl diphosphate + 2 oxidized [2Fe-2S]-[ferredoxin] + H2O = (2E)-4-hydroxy-3-methylbut-2-enyl diphosphate + 2 reduced [2Fe-2S]-[ferredoxin] + 2 H(+) [RHEA:24825]
  isopentenyl diphosphate + 2 oxidized [2Fe-2S]-[ferredoxin] + H2O = (2E)-4-hydroxy-3-methylbut-2-enyl diphosphate + 2 reduced [2Fe-2S]-[ferredoxin] + 2 H(+) [RHEA:24488]

Not placed at a step:
Other members. Genes: SAMN04488024_104280 (A0A1G6SM89)
